Organism: Olea europaea
Source: MapMan bin assignment (PLAZA 5.0)

Genes assigned to this bin (2):
- Oeu029897.2
- Oeu018486.2

MapMan bin: Protein modification > glycosylation > N-linked glycosylation > dolichol-phosphate biosynthesis > dolichol kinase (DOK)
Identifier: 18.1.1.1.4
Parent bin: Protein modification > glycosylation > N-linked glycosylation > dolichol-phosphate biosynthesis
